Organism: Saccharibacillus brassicae ATSA2, genome GCF_006542275.1 (Bacilli); 4 of 4 orthologous groups of one pathway present.

- ProB, Glutamate 5-kinase (COG0263; EC 2.7.2.11): FFV09_RS00485 (WP_141445852.1, 367 aa)
  L-glutamate + ATP = L-glutamyl 5-phosphate + ADP
- ProA, Gamma-glutamyl phosphate reductase (COG0014; EC 1.2.1.41): FFV09_RS00490 (WP_141445853.1, 437 aa)
  L-glutamate 5-semialdehyde + phosphate + NADP(+) = L-glutamyl 5-phosphate + NADPH + H(+)
- ProC, Pyrroline-5-carboxylate reductase (COG0345; EC 1.5.1.2): FFV09_RS00495 (WP_141445854.1, 292 aa)
  (1) L-proline + NAD(+) = (S)-1-pyrroline-5-carboxylate + NADH + 2 H(+). (2) L-proline + NADP(+) = (S)-1-pyrroline-5-carboxylate + NADPH + 2 H(+)
- OCDMu, Ornithine cyclodeaminase (COG2423; EC 4.3.1.12): FFV09_RS03655 (WP_141446422.1, 339 aa)
  L-ornithine = L-proline + NH4(+)

Pathway or system: Proline biosynthesis.
